Porphyrin metabolism - Yinghuangia sp. ASG 101
KEGG pathway yia00860
Organism: Yinghuangia sp. ASG 101 (Prokaryotes > Bacteria > Actinomycetota > Yinghuangia)
Derived from the reference map by orthology, which does not show that the pathway is active here.
Class: Metabolism > Metabolism of cofactors and vitamins

Heme biosynthesis, plants and bacteria, glutamate => heme (module M00121, complete in this genome)
1) L-Glutamate => L-Glutamyl-tRNA(Glu). tRNA(Glu) + L-Glutamate + ATP <=> L-Glutamyl-tRNA(Glu) + Diphosphate + AMP (R05578, EC 6.1.1.17). Catalysed by glutamyl-tRNA synthetase: gltX (LO772_11510), gltX (LO772_12590).
2) L-Glutamyl-tRNA(Glu) => (S)-4-Amino-5-oxopentanoate. L-Glutamyl-tRNA(Glu) + NADPH + H+ <=> (S)-4-Amino-5-oxopentanoate + tRNA(Glu) + NADP+ (R04109, EC 1.2.1.70). Catalysed by glutamyl-tRNA reductase: LO772_19965.
3) (S)-4-Amino-5-oxopentanoate => 5-Aminolevulinate. 5-Aminolevulinate <=> (S)-4-Amino-5-oxopentanoate (R02272, EC 5.4.3.8). Catalysed by glutamate-1-semialdehyde 2,1-aminomutase: hemL (LO772_14970).
4) 5-Aminolevulinate => Porphobilinogen. 2 5-Aminolevulinate <=> Porphobilinogen + 2 H2O (R00036, EC 4.2.1.24). Catalysed by porphobilinogen synthase: hemB (LO772_19980).
5) Porphobilinogen => Hydroxymethylbilane. 4 Porphobilinogen + H2O <=> Hydroxymethylbilane + 4 Ammonia (R00084, EC 2.5.1.61). Catalysed by hydroxymethylbilane synthase: hemC (LO772_19970).
6) Hydroxymethylbilane => Uroporphyrinogen III. Hydroxymethylbilane <=> Uroporphyrinogen III + H2O (R03165, EC 4.2.1.75). Catalysed by uroporphyrinogen-III synthase: LO772_15040; uroporphyrinogen III methyltransferase / synthase: LO772_19975.
7) Uroporphyrinogen III => Coproporphyrinogen III. Uroporphyrinogen III <=> Coproporphyrinogen III + 4 CO2 (R03197, EC 4.1.1.37). Catalysed by uroporphyrinogen decarboxylase: hemE (LO772_09440).
8) Coproporphyrinogen III => Protoporphyrinogen IX. Coproporphyrinogen III + 2 S-Adenosyl-L-methionine <=> Protoporphyrinogen IX + 2 CO2 + 2 L-Methionine + 2 5'-Deoxyadenosine (R06895, EC 1.3.98.3). Catalysed by oxygen-independent coproporphyrinogen III oxidase: LO772_00710, LO772_06685.
9) Protoporphyrinogen IX => Protoporphyrin. Protoporphyrinogen IX + 3 Oxygen <=> Protoporphyrin + 3 Hydrogen peroxide (R03222, EC 1.3.3.4). Catalysed by protoporphyrinogen/coproporphyrinogen III oxidase: hemG (LO772_09430).
10) Protoporphyrin => Heme. Protoporphyrin + Fe2+ <=> Heme + 2 H+ (R00310, EC 4.98.1.1). Catalysed by protoporphyrin/coproporphyrin ferrochelatase: LO772_09840.

Cobalamin biosynthesis, cobyrinate a,c-diamide => cobalamin (module M00122, complete in this genome)
1) Cob(II)yrinate a,c diamide => Adenosyl cobyrinate a,c diamide. 2 ATP + 2 Cob(II)yrinate a,c diamide + [Reduced NADPH---hemoprotein reductase] <=> 2 Triphosphate + 2 Adenosyl cobyrinate a,c diamide + [Oxidized NADPH---hemoprotein reductase] (R12184, EC 2.5.1.17). Catalysed by cob(I)alamin adenosyltransferase: LO772_12055; cob(I)alamin adenosyltransferase: cobO (LO772_28515).
2) Adenosyl cobyrinate a,c diamide => Adenosyl cobyrinate hexaamide. Adenosyl cobyrinate a,c diamide + 4 L-Glutamine + 4 ATP + 4 H2O <=> Adenosyl cobyrinate hexaamide + 4 L-Glutamate + 4 Orthophosphate + 4 ADP (R05225, EC 6.3.5.10). Catalysed by adenosylcobyric acid synthase: LO772_25595.
3) Adenosyl cobyrinate hexaamide => Adenosyl cobinamide. ATP + Adenosyl cobyrinate hexaamide + (R)-1-Aminopropan-2-ol <=> ADP + Orthophosphate + Adenosyl cobinamide (R07302, EC 6.3.1.10). Catalysed by adenosylcobinamide-phosphate synthase: LO772_25590.
4) Adenosyl cobinamide => Adenosyl cobinamide phosphate. Adenosyl cobinamide + ATP <=> Adenosyl cobinamide phosphate + ADP (R05221, EC 2.7.1.156). Catalysed by adenosylcobinamide kinase / adenosylcobinamide-phosphate guanylyltransferase: LO772_24125. Alternatively: Adenosyl cobinamide + GTP <=> Adenosyl cobinamide phosphate + GDP (R06558, EC 2.7.1.156). Catalysed by adenosylcobinamide kinase / adenosylcobinamide-phosphate guanylyltransferase: LO772_24125.
Alternative to steps 3-4: Adenosyl cobyrinate hexaamide => Adenosyl cobinamide phosphate. Adenosyl cobyrinate hexaamide + D-1-Aminopropan-2-ol O-phosphate + ATP <=> Adenosyl cobinamide phosphate + ADP + Orthophosphate (R06529, EC 6.3.1.10). Catalysed by adenosylcobinamide-phosphate synthase: LO772_25590.
5) Adenosyl cobinamide phosphate => Adenosine-GDP-cobinamide. Adenosyl cobinamide phosphate + GTP <=> Adenosine-GDP-cobinamide + Diphosphate (R05222, EC 2.7.7.62). Catalysed by adenosylcobinamide kinase / adenosylcobinamide-phosphate guanylyltransferase: LO772_24125.
6) New starting compound: Dimethylbenzimidazole => N1-(5-Phospho-alpha-D-ribosyl)-5,6-dimethylbenzimidazole. Nicotinate D-ribonucleotide + Dimethylbenzimidazole <=> Nicotinate + N1-(5-Phospho-alpha-D-ribosyl)-5,6-dimethylbenzimidazole + H+ (R04148, EC 2.4.2.21). Catalysed by nicotinate-nucleotide--dimethylbenzimidazole phosphoribosyltransferase: LO772_24120, cobT (LO772_28540).
7) N1-(5-Phospho-alpha-D-ribosyl)-5,6-dimethylbenzimidazole => alpha-Ribazole. N1-(5-Phospho-alpha-D-ribosyl)-5,6-dimethylbenzimidazole + H2O <=> alpha-Ribazole + Orthophosphate (R04594, EC 3.1.3.73). Catalysed by ribonuclease H / adenosylcobalamin/alpha-ribazole phosphatase: LO772_10515.
8) Adenosine-GDP-cobinamide + alpha-Ribazole => Cobamide coenzyme. Cobamide coenzyme + GMP <=> Adenosine-GDP-cobinamide + alpha-Ribazole (R05223, EC 2.7.8.26). Catalysed by adenosylcobinamide-GDP ribazoletransferase: LO772_24115.

Heme biosynthesis, bacteria, glutamyl-tRNA => coproporphyrin III => heme (module M00926, complete in this genome)
1) L-Glutamyl-tRNA(Glu) => (S)-4-Amino-5-oxopentanoate. Reaction R04109 (LO772_19965), as in step 2 of module M00121.
2) (S)-4-Amino-5-oxopentanoate => 5-Aminolevulinate. Reaction R02272 (hemL), as in step 3 of module M00121.
3) 5-Aminolevulinate => Porphobilinogen. Reaction R00036 (hemB), as in step 4 of module M00121.
4) Porphobilinogen => Hydroxymethylbilane. Reaction R00084 (hemC), as in step 5 of module M00121.
5) Hydroxymethylbilane => Uroporphyrinogen III. Reaction R03165 (LO772_15040, LO772_19975), as in step 6 of module M00121.
6) Uroporphyrinogen III => Coproporphyrinogen III. Reaction R03197 (hemE), as in step 7 of module M00121.
7) Coproporphyrinogen III => Coproporphyrin III. Coproporphyrinogen III + 3 Oxygen <=> Coproporphyrin III + 3 Hydrogen peroxide (R04178, EC 1.3.3.15). Catalysed by protoporphyrinogen/coproporphyrinogen III oxidase: hemG.
8) Coproporphyrin III => Fe-coproporphyrin III. Fe-coproporphyrin III + 2 H+ <=> Coproporphyrin III + Fe2+ (R11329, EC 4.99.1.9). Catalysed by protoporphyrin/coproporphyrin ferrochelatase: LO772_09840.
9) Fe-coproporphyrin III => Heme. Fe-coproporphyrin III + 2 Hydrogen peroxide <=> Heme + 2 CO2 + 4 H2O (R11522, EC 1.3.98.5). Catalysed by hydrogen peroxide-dependent heme synthase: LO772_09425.

Siroheme biosynthesis, glutamyl-tRNA => siroheme (module M00846, complete in this genome)
1) L-Glutamyl-tRNA(Glu) => (S)-4-Amino-5-oxopentanoate. Reaction R04109 (LO772_19965), as in step 2 of module M00121.
2) (S)-4-Amino-5-oxopentanoate => 5-Aminolevulinate. Reaction R02272 (hemL), as in step 3 of module M00121.
3) 5-Aminolevulinate => Porphobilinogen. Reaction R00036 (hemB), as in step 4 of module M00121.
4) Porphobilinogen => Hydroxymethylbilane. Reaction R00084 (hemC), as in step 5 of module M00121.
5) Hydroxymethylbilane => Uroporphyrinogen III. Reaction R03165 (LO772_15040, LO772_19975), as in step 6 of module M00121.
6) Uroporphyrinogen III => Precorrin 2. 2 S-Adenosyl-L-methionine + Uroporphyrinogen III <=> 2 S-Adenosyl-L-homocysteine + Precorrin 2 (R03194, EC 2.1.1.107). Catalysed by uroporphyrin-III C-methyltransferase / precorrin-2 dehydrogenase / sirohydrochlorin ferrochelatase: cobA (LO772_28545); uroporphyrinogen III methyltransferase / synthase: LO772_19975.
7) Precorrin 2 => Sirohydrochlorin. Precorrin 2 + NAD+ <=> Sirohydrochlorin + NADH + H+ (R03947, EC 1.3.1.76). Catalysed by uroporphyrin-III C-methyltransferase / precorrin-2 dehydrogenase / sirohydrochlorin ferrochelatase: cobA.
8) Sirohydrochlorin => Siroheme. Siroheme + 2 H+ <=> Fe2+ + Sirohydrochlorin (R02864, EC 4.99.1.4). Catalysed by uroporphyrin-III C-methyltransferase / precorrin-2 dehydrogenase / sirohydrochlorin ferrochelatase: cobA.

Cobalamin biosynthesis, aerobic, uroporphyrinogen III => precorrin 2 => cobyrinate a,c-diamide (module M00925, partly present)
1) Uroporphyrinogen III => Precorrin 2. Reaction R03194 (cobA, LO772_19975), as in step 6 of module M00846.
2) Precorrin 2 => Precorrin 3A. S-Adenosyl-L-methionine + Precorrin 2 <=> S-Adenosyl-L-homocysteine + Precorrin 3A + H+ (R03948, EC 2.1.1.130). Catalysed by precorrin-2 C20-methyltransferase / precorrin-3B C17-methyltransferase: LO772_26535.
3) Precorrin 3A => Precorrin 3B. Reaction R05217. No gene is listed for this step.
4) Precorrin 3B => Precorrin 4. S-Adenosyl-L-methionine + Precorrin 3B <=> S-Adenosyl-L-homocysteine + Precorrin 4 (R05180, EC 2.1.1.131). Catalysed by precorrin-2 C20-methyltransferase / precorrin-3B C17-methyltransferase: LO772_26535.
5) Precorrin 4 => Precorrin 5. S-Adenosyl-L-methionine + Precorrin 4 <=> S-Adenosyl-L-homocysteine + Precorrin 5 (R05181, EC 2.1.1.133). Catalysed by precorrin-4/cobalt-precorrin-4 C11-methyltransferase: cobM (LO772_26495).
6) Precorrin 5 => Precorrin 6X. Reaction R05219. No gene is listed for this step.
7) Precorrin 6X => Precorrin 6Y. Precorrin 6Y + NADP+ <=> Precorrin 6X + NADPH + H+ (R05150, EC 1.3.1.54). Catalysed by precorrin-6A/cobalt-precorrin-6A reductase: LO772_26530.
8) Precorrin 6Y => Precorrin 8X. 2 S-Adenosyl-L-methionine + Precorrin 6Y <=> 2 S-Adenosyl-L-homocysteine + Precorrin 8X + CO2 (R05149, EC 2.1.1.132). Catalysed by precorrin-6B C5,15-methyltransferase / cobalt-precorrin-6B C5,C15-methyltransferase: cbiE (LO772_28525).
9) Precorrin 8X <=> Hydrogenobyrinate (R05177, EC 5.4.99.61). Catalysed by precorrin-8X/cobalt-precorrin-8 methylmutase: LO772_26540.
10) Hydrogenobyrinate => Hydrogenobyrinate a,c diamide. Hydrogenobyrinate + 2 L-Glutamine + 2 ATP + 2 H2O <=> Hydrogenobyrinate a,c diamide + 2 Orthophosphate + 2 L-Glutamate + 2 ADP (R05224, EC 6.3.5.9). Catalysed by cobyrinic acid a,c-diamide synthase: LO772_28520.
11) Hydrogenobyrinate a,c diamide => Cob(II)yrinate a,c diamide. Hydrogenobyrinate a,c diamide + Cobalt ion + ATP + H2O <=> Cob(II)yrinate a,c diamide + Orthophosphate + ADP + H+ (R05227, EC 6.6.1.2). Catalysed by cobaltochelatase CobN: cobN (LO772_26485).

Further reactions
Cobalt-sirohydrochlorin => Cobalt-factor III. Cobalt-sirohydrochlorin + S-Adenosyl-L-methionine <=> Cobalt-factor III + S-Adenosyl-L-homocysteine (R05808, EC 2.1.1.151). Catalysed by precorrin-2 C20-methyltransferase / precorrin-3B C17-methyltransferase: LO772_26535.
Cobalt-precorrin 4 => Cobalt-precorrin 5A. Cobalt-precorrin 4 + S-Adenosyl-L-methionine <=> Cobalt-precorrin 5A + S-Adenosyl-L-homocysteine (R05810, EC 2.1.1.271). Catalysed by precorrin-4/cobalt-precorrin-4 C11-methyltransferase: cobM.
Cobalt-precorrin 5B => Cobalt-precorrin 6. Cobalt-precorrin 5B + S-Adenosyl-L-methionine <=> Cobalt-precorrin 6 + S-Adenosyl-L-homocysteine (R07773, EC 2.1.1.195). Catalysed by cobalt-precorrin-5B (C1)-methyltransferase: LO772_26525.
Cobalt-precorrin 6 => Cobalt-dihydro-precorrin 6. Cobalt-precorrin 6 + NADH + H+ <=> Cobalt-dihydro-precorrin 6 + NAD+ (R05812, EC 1.3.1.106). Catalysed by precorrin-6A/cobalt-precorrin-6A reductase: LO772_26530.
Cobalt-dihydro-precorrin 6 => Cobalt-precorrin 7. Cobalt-dihydro-precorrin 6 + S-Adenosyl-L-methionine <=> Cobalt-precorrin 7 + S-Adenosyl-L-homocysteine + CO2 (R07774, EC 2.1.1.196). Catalysed by precorrin-6B C5,15-methyltransferase / cobalt-precorrin-6B C5,C15-methyltransferase: cbiE.
Cobalt-precorrin 7 => Cobalt-precorrin 8. Cobalt-precorrin 7 + S-Adenosyl-L-methionine <=> Cobalt-precorrin 8 + S-Adenosyl-L-homocysteine (R07775, EC 2.1.1.289). Catalysed by precorrin-6B C5,15-methyltransferase / cobalt-precorrin-6B C5,C15-methyltransferase: cbiE.
Cobalt-precorrin 8 <=> Cobyrinate (R05814, EC 5.4.99.60). Catalysed by precorrin-8X/cobalt-precorrin-8 methylmutase: LO772_26540.
Cobyrinate => Cob(II)yrinate a,c diamide. Cobyrinate + 2 L-Glutamine + 2 ATP + 2 H2O <=> Cob(II)yrinate a,c diamide + 2 L-Glutamate + 2 ADP + 2 Orthophosphate (R05815, EC 6.3.5.11). Catalysed by cobyrinic acid a,c-diamide synthase: LO772_28520.
Cob(I)yrinate a,c diamide => Adenosyl cobyrinate a,c diamide. Cob(I)yrinate a,c diamide + ATP <=> Adenosyl cobyrinate a,c diamide + Triphosphate (R05220, EC 2.5.1.17). Catalysed by cob(I)alamin adenosyltransferase: LO772_12055; cob(I)alamin adenosyltransferase: cobO.
Uroporphyrinogen I => Coproporphyrinogen I. Uroporphyrinogen I <=> Coproporphyrinogen I + 4 CO2 (R04972, EC 4.1.1.37). Catalysed by uroporphyrinogen decarboxylase: hemE.
Protoporphyrin => Magnesium protoporphyrin. ATP + Protoporphyrin + Magnesium cation + H2O <=> ADP + Orthophosphate + Magnesium protoporphyrin + 2 H+ (R03877, EC 6.6.1.1). Catalysed by magnesium chelatase subunit D: LO772_28510.
Fe2+ => Fe3+. Oxygen + 4 Fe2+ + 4 H+ <=> 4 Fe3+ + 2 H2O (R00078, EC 1.16.3.1). Catalysed by bacterioferritin: LO772_04765, bfr (LO772_24385); multicopper oxidase: LO772_00750.
Bilirubin beta-diglucuronide => D-Urobilinogen. Bilirubin beta-diglucuronide + 2 H2O + 3 Reduced acceptor <=> D-Urobilinogen + 2 D-Glucuronate + 3 Acceptor (R04979, EC 3.2.1.31). Catalysed by beta-glucuronidase: uidA (LO772_29250).
Biliverdin => Bilirubin. Bilirubin + Oxidised coenzyme F420-(gamma-Glu)n <=> Biliverdin + Reduced coenzyme F420-(gamma-Glu)n (R12481, EC 1.3.98.-). Catalysed by F420H(2)-dependent biliverdin reductase: LO772_16975.
Heme => Heme O. Heme + H2O + trans,trans-Farnesyl diphosphate <=> Heme O + Diphosphate (R07411, EC 2.5.1.141). Catalysed by heme o synthase: LO772_25235.
Heme O => Heme A. Heme O + H2O + 2 Acceptor <=> Heme A + 2 Reduced acceptor (R07412, EC 1.17.99.9). Catalysed by heme a synthase: LO772_25225.
Heme => Biliverdin + Fe2+. Heme + 6 Reduced ferredoxin + 3 Oxygen + 6 H+ <=> Biliverdin + Fe2+ + CO + 6 Oxidized ferredoxin + 3 H2O (R11579, EC 1.14.15.20). Catalysed by heme oxygenase (biliverdin-producing, ferredoxin): LO772_08885.
Cob(I)alamin => Cobamide coenzyme. ATP + Cob(I)alamin <=> Triphosphate + Cobamide coenzyme (R01492, EC 2.5.1.17). Catalysed by cob(I)alamin adenosyltransferase: LO772_12055; cob(I)alamin adenosyltransferase: cobO.
Cobinamide => Adenosyl cobinamide. ATP + Cobinamide <=> Triphosphate + Adenosyl cobinamide (R07268, EC 2.5.1.17). Catalysed by cob(I)alamin adenosyltransferase: LO772_12055; cob(I)alamin adenosyltransferase: cobO.

Modules complete in this genome
Heme biosynthesis, plants and bacteria, glutamate => heme (M00121)
Cobalamin biosynthesis, cobyrinate a,c-diamide => cobalamin (M00122)
Siroheme biosynthesis, glutamyl-tRNA => siroheme (M00846)
Heme biosynthesis, bacteria, glutamyl-tRNA => coproporphyrin III => heme (M00926)
